Organism: Acromyrmex charruanus. Proteins placed by automatic annotation (unreviewed entries).

Sub-pathway: L-homocysteine from S-adenosyl-L-homocysteine
Step 1 of 1: adenosylhomocysteinase (EC 3.13.2.1). Genes: Ahcyl2 (G6Z76_0005447, A0A836FAW3), Ahcyb (G6Z76_0007675, A0A836K3E5)
  S-adenosyl-L-homocysteine + H2O = L-homocysteine + adenosine [RHEA:21708]

Pathway: L-homocysteine biosynthesis (amino-acid biosynthesis) in Acromyrmex charruanus.
